Corynebacterium-Pseudopelargi (paromita98/RECONSTRUCTION-OF-GENOME-SCALE-METABOLIC-MODEL): resorcinol degradation
Organism: Corynebacterium pseudopelargi
3 reactions and 5 genes.

- H+ + NADH + Maleylacetate -> NAD + 3-Oxoadipate in the cytosol. 3-oxoadipate:NAD+ oxidoreductase (EC 1.3.1.32), encoded by NZ_CP033898_1_149872_148388 or NZ_CP033898_1_1668525_1667101 or NZ_CP033898_1_1733882_1732407 or NZ_CP033898_1_1740717_1742171 or NZ_CP033898_1_743720_742254.
- H+ + NADPH + Maleylacetate -> NADP + 3-Oxoadipate in the cytosol. 3-oxoadipate:NADP+ oxidoreductase (EC 1.3.1.32), encoded by NZ_CP033898_1_149872_148388 or NZ_CP033898_1_1668525_1667101 or NZ_CP033898_1_1733882_1732407 or NZ_CP033898_1_1740717_1742171 or NZ_CP033898_1_743720_742254.
- H+ + NADH + 5-Methylmaleylacetate -> NAD + 2-Methyl-3-oxoadipate in the cytosol. maleylacetate reductase (EC 1.3.1.32), encoded by NZ_CP033898_1_149872_148388 or NZ_CP033898_1_1668525_1667101 or NZ_CP033898_1_1733882_1732407 or NZ_CP033898_1_1740717_1742171 or NZ_CP033898_1_743720_742254.